Organism: Mus musculus (translated from human by orthology)
Evidence: text mining, prediction, high-throughput screens or automatic expansion of pathway diagrams; not curated as such by hand

Text-mined or predicted regulation:
Transcription factors without a cited paper, each regulates transcription of [this gene product]: Cebpa, Ctcf [PAZAR, DoRothEA confidence D]

Target: Pcdha11
Identifier: Q91Y19